One subsystem of Lactobacillus otakiensis DSM 19908 = JCM 15040 (Tjmoutinho/Lactobacillus), a genome-scale metabolic model of Lentilactobacillus otakiensis DSM 19908 = JCM 15040: 11 reactions and 25 genes.
The model file names no subsystems; reactions are grouped by the subsystem or pathway that their identifiers have in BiGG, VMH, KEGG or MetaCyc, so a group may be only a fragment of its pathway.

- 2 Cytochrome c3+ + D-Lactate <=> Pyruvate + 2 H+ + 2 Cytochrome c2+ in the cytosol. (R)-Lactate:ferricytochrome-c 2-oxidoreductase (EC 1.1.2.4), encoded by 1423780_._3_._peg_._138 or 1423780_._3_._peg_._1802 or 1423780_._3_._peg_._727.
- O2 + Phosphate + Pyruvate + H+ => CO2 + H2O2 + Acetylphosphate in the cytosol. Pyruvate:oxygen 2-oxidoreductase (phosphorylating) (EC 1.2.3.3), encoded by 1423780_._3_._peg_._1010 or 1423780_._3_._peg_._2531 or 1423780_._3_._peg_._2532 or 1423780_._3_._peg_._905.
- PPi + Acetate <=> Phosphate + Acetylphosphate in the cytosol. diphosphate:acetate phosphotransferase (EC 2.7.2.12), encoded by 1423780_._3_._peg_._1830 or 1423780_._3_._peg_._1831 or 1423780_._3_._peg_._2250.
- NAD + D-Lactate <=> NADH + Pyruvate + H+ in the cytosol. (R)-Lactate:NAD+ oxidoreductase (EC 1.1.1.28), encoded by (1423780_._3_._peg_._138 or 1423780_._3_._peg_._1802 or 1423780_._3_._peg_._727) or (1423780_._3_._peg_._138 or 1423780_._3_._peg_._1802 or 1423780_._3_._peg_._727).
- 2 Cytochrome c3+ + L-Lactate <=> Pyruvate + 2 H+ + 2 Cytochrome c2+ in the cytosol. (S)-Lactate:ferricytochrome-c 2-oxidoreductase (EC 1.1.2.3), encoded by 1423780_._3_._peg_._1792 or 1423780_._3_._peg_._1794 or 1423780_._3_._peg_._1795 or 1423780_._3_._peg_._1796 or 1423780_._3_._peg_._2950.
- ATP + Phosphate + Pyruvate <=> PPi + AMP + Phosphoenolpyruvate + 2 H+ in the cytosol. ATP:pyruvate,phosphate phosphotransferase (EC 2.7.9.1), encoded by 1423780_._3_._peg_._1043 or 1423780_._3_._peg_._1044 or 1423780_._3_._peg_._1045.
- Phosphate + Oxaloacetate + H+ <=> H2O + CO2 + Phosphoenolpyruvate in the cytosol. phosphate:oxaloacetate carboxy-lyase (adding phosphate;phosphoenolpyruvate-forming) (EC 4.1.1.31), encoded by 1423780_._3_._peg_._917.
- Oxaloacetate + H+ => CO2 + Pyruvate in the cytosol. oxaloacetate carboxy-lyase (pyruvate-forming) (EC 1.1.1.38, 1.1.1.40, 4.1.1.112), encoded by 1423780_._3_._peg_._573.
- H2O + NAD + L-Lactaldehyde <=> NADH + 2 H+ + L-Lactate in the cytosol. (S)-lactaldehyde:NAD+ oxidoreductase (EC 1.2.1.-, 1.2.1.21, 1.2.1.22), encoded by 1423780_._3_._peg_._928.
- NAD + L-Malate => NADH + CO2 + Pyruvate in the cytosol. (S)-malate:NAD+ oxidoreductase (decarboxylating) (EC 1.1.1.38, 1.1.1.39), encoded by 1423780_._3_._peg_._2389 or 1423780_._3_._peg_._2390 or 1423780_._3_._peg_._2391.
- (R)-S-Lactoylglutathione <=> GSH + 2-Oxopropanal in the cytosol. (R)-S-Lactoylglutathione methylglyoxal-lyase (isomerizing) (EC 4.4.1.5), encoded by 1423780_._3_._peg_._2436.

Subsystem: Pyruvate metabolism